Ligand: Dlk1
Organism: Rattus norvegicus
Protein name: Protein delta homolog 1

Receptors in cell-cell communication lists:
1. Notch1 (Neurogenic locus notch homolog protein 1): listed by ConnectomeDB2025; inferred from the human pair; PMID 21419176